Organism: Boechera stricta
Source: BstrictaCyc enzyme list, placed on PMN pathways by enzyme name (computationally predicted pathway/genome database)

Reaction steps:
1. (R)-4'-phosphopantothenate + L-cysteine + CTP => (R)-4'-phosphopantothenoyl-L-cysteine + diphosphate + CMP + H+ (EC 6.3.2.5)
   enzyme: phosphopantothenoylcysteine synthetase, encoded by Bostr.6251s0064, Bostr.13671s0225
2. H+ + (R)-4'-phosphopantothenoyl-L-cysteine => 4'-phosphopantetheine + CO2 (EC 4.1.1.36)
   enzyme: 4'-phosphopantothenoylcysteine decarboxylase, encoded by Bostr.19424s0868, Bostr.25219s0539
3. H+ + 4'-phosphopantetheine + ATP => 3'-dephospho-CoA + diphosphate (EC 2.7.7.3)
   enzyme: pantetheine-phosphate adenylyltransferase, encoded by Bostr.18351s0295
4. 3'-dephospho-CoA + ATP => coenzyme A + ADP + H+ (EC 2.7.1.24)
   enzyme: dephospho-CoA kinase, encoded by Bostr.27991s0018

Genes (6): Bostr.6251s0064, Bostr.13671s0225, Bostr.19424s0868, Bostr.25219s0539, Bostr.18351s0295, Bostr.27991s0018

Pathway name: coenzyme A biosynthesis I (prokaryotic)

Identifier: COA-PWY
Synonyms: CoA biosynthesis
Pathway class: Coenzyme A Biosynthesis
Linked pathways: (R)-4'-phosphopantothenate -> phosphopantothenate biosynthesis I; 3'-dephospho-CoA -> citrate lyase activation
Evidence in the reference record: experimental

Summary (from the reference record of this pathway):
General background: Coenzyme A (CoA) is a cofactor of ubiquitous occurrence in plants, bacteria and animals needed in a large number of enzymatic reactions central to intermediary metabolism, including the oxidation of fatty acids, carbohydrates, and amino acids. Coenzyme A is the common acyl carrier in prokaryotic and eukaryotic cells required for a multitude of reactions for both biosynthetic and degradative pathways amongst others forming derivatives that are key intermediates in energy metabolism [PMID 16415216]. The biosynthesis of CoA is of equal importance with regard to its recognition as a target for antibacterial drug discovery and to the association of human neurodegenerative disorder with mutations in pantothenate kinase [PMID 15893380]. About the pathway: The biosynthesis of CoA is carried out from pantothenate in five enzymatic steps. All of the enzymes involved have been recently identified in Arabidopsis thaliana and the metabolic sequence confirmed in vitro by combining the recombinant enzymes [PMID 12860978]. Pantothenate kinase, the enzyme catalyzing the first step, phosphorylates 4'-phosphopantothenate to 4'-phosphopantothenate followed by the addition of cysteine resulting in the formation of (R)-4'-phospho-N-pantothenoylcysteine (PPC). PPC is decarboxylated in the next reaction to 4'-phosphopantetheine and then in two successive reactions converted to CoA by the enzymatic action of 4'-phosphopantetheine adenylyltransferase and dephospho-CoA kinase [PMID 12860978] [PMID 12614618]. The reactions in the biosynthetic route towards CoA parallel the reaction sequence obtained in bacteria but differ regarding the functionality of the involved enzymes. In plants every step is catalyzed by single monofunctional enzymes, whereas in bacteria and mammals bifunctional enzymes are employed [PMID 16415216].
